A KEGG organism pathway
Organism: Solitalea canadensis (Prokaryotes > Bacteria > Bacteroidota > Solitalea)
Derived from the reference map by orthology, which does not show that the pathway is active here.

Genes:
Solca_1342: DNA polymerase III epsilon subunit-like 3'-5' exonuclease [K02342; EC 2.7.7.7]
Solca_1703: exonuclease, DNA polymerase III, epsilon subunit family [K02342; EC 2.7.7.7]
Solca_0523: DNA-directed DNA polymerase III PolC [K02337; EC 2.7.7.7]
Solca_0331: DNA polymerase III, subunit gamma/tau [K02343; EC 2.7.7.7]
Solca_4134: DNA polymerase III, gamma/tau subunit [K02341; EC 2.7.7.7]
Solca_2398: DNA polymerase III, delta subunit [K02340; EC 2.7.7.7]
Solca_0378: DNA polymerase III, beta subunit [K02338; EC 2.7.7.7]
Solca_1913: replicative DNA helicase [K02314; EC 5.6.2.3]
Solca_4006: DNA primase, catalytic core [K02316; EC 2.7.7.101]
Solca_3517: single stranded DNA-binding protein [K03111]
Solca_2213: ribonuclease HI [K03469; EC 3.1.26.4]
Solca_3223: ribonuclease HII [K03470; EC 3.1.26.4]
Solca_4100: DNA polymerase I [K02335; EC 2.7.7.7]
Solca_2724: DNA ligase, NAD-dependent [K01972; EC 6.5.1.2]

This pathway is DNA replication - Solitalea canadensis.
KEGG pathway scn03030
Class: Genetic Information Processing > Replication and repair

A complex network of interacting proteins and enzymes is required for DNA replication. Generally, DNA replication follows a multistep enzymatic pathway. At the DNA replication fork, a DNA helicase (DnaB or MCM complex) precedes the DNA synthetic machinery and unwinds the duplex parental DNA in cooperation with the SSB or RPA. On the leading strand, replication occurs continuously in a 5 to 3 direction, whereas on the lagging strand, DNA replication occurs discontinuously by synthesis and joining of short Okazaki fragments. In prokaryotes, the leading strand replication apparatus consists of a DNA polymerase (pol III core), a sliding clamp (beta), and a clamp loader (gamma delta complex). The DNA primase (DnaG) is needed to form RNA primers. Normally, during replication of the lagging-strand DNA template, an RNA primer is removed either by an RNase H or by the 5 to 3 exonuclease activity of DNA pol I, and the DNA ligase joins the Okazaki fragments. In eukaryotes, three DNA polymerases (alpha, delta, and epsilon) have been identified. DNA primase forms a permanent complex with DNA polymerase alpha. PCNA and RFC function as a clamp and a clamp loader. FEN 1 and RNase H1 remove the RNA from the Okazaki fragments and DNA ligase I joins the DNA.
